Clusters of the STRING functional association network
Organism: Streptomyces exfoliatus

ADP-ribosylglycohydrolase, and Oxalate metabolic process: GCA_000725545_00413, GCA_000725545_00414, GCA_000725545_00416, GCA_000725545_00417, GCA_000725545_00418
Mixed, incl. NAD binding domain of 6-phosphogluconate dehydrogenase, and Glyoxylate metabolic process: GCA_000725545_00677, GCA_000725545_00678, GCA_000725545_00679, GCA_000725545_03760, GCA_000725545_03761, GCA_000725545_03762, GCA_000725545_03763, GCA_000725545_05286, GCA_000725545_05806, GCA_000725545_05807, GCA_000725545_05808, GCA_000725545_05809, GCA_000725545_05814, GCA_000725545_06448, GCA_000725545_06467, GCA_000725545_06468, GCA_000725545_06610
Mixed, incl. Glyoxylate metabolic process, and NAD binding domain of 6-phosphogluconate dehydrogenase: GCA_000725545_03760, GCA_000725545_03761, GCA_000725545_03762, GCA_000725545_03763, GCA_000725545_05286, GCA_000725545_05806, GCA_000725545_05807, GCA_000725545_05808, GCA_000725545_05809, GCA_000725545_05814, GCA_000725545_06448, GCA_000725545_06610
Glyoxylate metabolic process, and NADP oxidoreductase coenzyme F420-dependent: GCA_000725545_05286, GCA_000725545_05808, GCA_000725545_05809, GCA_000725545_05814, GCA_000725545_06610
Mixed, incl. NADP oxidoreductase coenzyme F420-dependent, and Heme catabolic process: GCA_000725545_00677, GCA_000725545_00678, GCA_000725545_00679, GCA_000725545_06467, GCA_000725545_06468
Mostly uncharacterized, incl. Pyridoxal-phosphate dependent enzyme, and Erythromycin esterase: GCA_000725545_00547, GCA_000725545_02593, GCA_000725545_03308, GCA_000725545_03309, GCA_000725545_04894, GCA_000725545_04895, GCA_000725545_04896, GCA_000725545_04897, GCA_000725545_04901, GCA_000725545_06785, GCA_000725545_06786, GCA_000725545_06787, GCA_000725545_06788, GCA_000725545_06789, GCA_000725545_06790, GCA_000725545_06791
Mixed, incl. Erythromycin esterase, and Dihydrofolate reductase activity: GCA_000725545_03308, GCA_000725545_03309, GCA_000725545_04894, GCA_000725545_04895, GCA_000725545_04896, GCA_000725545_04897
Mixed, incl. Helix-turn-helix XRE-family like proteins, and Helicase: GCA_000725545_06785, GCA_000725545_06786, GCA_000725545_06787, GCA_000725545_06788, GCA_000725545_06789, GCA_000725545_06790, GCA_000725545_06791
Mixed, incl. Helix_turn_helix multiple antibiotic resistance protein, and Helix_turn_helix, Arsenical Resistance Operon Repressor: GCA_000725545_00160, GCA_000725545_00161, GCA_000725545_00162, GCA_000725545_01251, GCA_000725545_01545, GCA_000725545_01546, GCA_000725545_01547, GCA_000725545_01548, GCA_000725545_01549, GCA_000725545_02388, GCA_000725545_02389, GCA_000725545_02391, GCA_000725545_02392, GCA_000725545_02406, GCA_000725545_03298, GCA_000725545_03488, GCA_000725545_03489, GCA_000725545_03490, GCA_000725545_04567, GCA_000725545_04568, GCA_000725545_05472, GCA_000725545_05473, GCA_000725545_05745, GCA_000725545_05746
Mostly uncharacterized, incl. Lon protease (S16) C-terminal proteolytic domain, and Protein of unknown function (DUF4232): GCA_000725545_01545, GCA_000725545_01546, GCA_000725545_01547, GCA_000725545_01548, GCA_000725545_01549, GCA_000725545_03298, GCA_000725545_03488, GCA_000725545_03489, GCA_000725545_03490, GCA_000725545_04567, GCA_000725545_04568, GCA_000725545_05472, GCA_000725545_05473
Mixed, incl. Interstrand cross-link repair, and Aldo/keto reductase family: GCA_000725545_01545, GCA_000725545_01546, GCA_000725545_01547, GCA_000725545_01548, GCA_000725545_01549
Mostly uncharacterized, incl. Chloramphenicol phosphotransferase-like protein, and Uncharacterised MFS-type transporter YbfB: GCA_000725545_00160, GCA_000725545_00161, GCA_000725545_00162, GCA_000725545_01251, GCA_000725545_02388, GCA_000725545_02389, GCA_000725545_02391, GCA_000725545_02392, GCA_000725545_02406, GCA_000725545_05745, GCA_000725545_05746
Mixed, incl. Helix_turn_helix, mercury resistance, and Helix_turn_helix multiple antibiotic resistance protein: GCA_000725545_00160, GCA_000725545_00161, GCA_000725545_00162, GCA_000725545_01251, GCA_000725545_05745, GCA_000725545_05746
Mixed, incl. Chloramphenicol phosphotransferase-like protein, and Uncharacterised MFS-type transporter YbfB: GCA_000725545_02388, GCA_000725545_02389, GCA_000725545_02391, GCA_000725545_02392, GCA_000725545_02406
Mostly uncharacterized, incl. Porphyrin and chlorophyll metabolism, and Thylakoid: GCA_000725545_00214, GCA_000725545_01532, GCA_000725545_01533, GCA_000725545_01791, GCA_000725545_01792, GCA_000725545_01793, GCA_000725545_01823, GCA_000725545_02185, GCA_000725545_02186, GCA_000725545_02187, GCA_000725545_02473, GCA_000725545_02474, GCA_000725545_02909, GCA_000725545_02910, GCA_000725545_02911, GCA_000725545_02912, GCA_000725545_02913, GCA_000725545_04352, GCA_000725545_04353, GCA_000725545_04750, GCA_000725545_04868, GCA_000725545_04869, GCA_000725545_04870, GCA_000725545_04871, GCA_000725545_04872, GCA_000725545_04873, GCA_000725545_04874, GCA_000725545_04875, GCA_000725545_05068, GCA_000725545_06037, GCA_000725545_06038, GCA_000725545_06039, GCA_000725545_06040, GCA_000725545_06041, GCA_000725545_06476, GCA_000725545_06477, GCA_000725545_06557, GCA_000725545_06558, GCA_000725545_06779, GCA_000725545_06780, GCA_000725545_06781
Mostly uncharacterized, incl. Thylakoid, and Von Willebrand factor (vWF) type A domain: GCA_000725545_00214, GCA_000725545_01532, GCA_000725545_01533, GCA_000725545_01791, GCA_000725545_01792, GCA_000725545_01793, GCA_000725545_01823, GCA_000725545_02473, GCA_000725545_02474, GCA_000725545_02909, GCA_000725545_02910, GCA_000725545_02911, GCA_000725545_02912, GCA_000725545_02913, GCA_000725545_04352, GCA_000725545_04353, GCA_000725545_04750, GCA_000725545_05068, GCA_000725545_06037, GCA_000725545_06038, GCA_000725545_06039, GCA_000725545_06040, GCA_000725545_06041, GCA_000725545_06476, GCA_000725545_06477, GCA_000725545_06557, GCA_000725545_06558, GCA_000725545_06779, GCA_000725545_06780, GCA_000725545_06781
Mostly uncharacterized, incl. Thylakoid, and Von Willebrand factor (vWF) type A domain: GCA_000725545_00214, GCA_000725545_01532, GCA_000725545_01533, GCA_000725545_01823, GCA_000725545_02473, GCA_000725545_02474, GCA_000725545_02909, GCA_000725545_02910, GCA_000725545_02911, GCA_000725545_02912, GCA_000725545_02913, GCA_000725545_04352, GCA_000725545_04353, GCA_000725545_04750, GCA_000725545_05068, GCA_000725545_06037, GCA_000725545_06038, GCA_000725545_06039, GCA_000725545_06040, GCA_000725545_06041, GCA_000725545_06779, GCA_000725545_06780, GCA_000725545_06781
Mostly uncharacterized, incl. Putative metallopeptidase domain, and Penicillin amidase: GCA_000725545_00214, GCA_000725545_01823, GCA_000725545_02473, GCA_000725545_02474, GCA_000725545_04352, GCA_000725545_04353, GCA_000725545_04750, GCA_000725545_05068, GCA_000725545_06037, GCA_000725545_06038, GCA_000725545_06039, GCA_000725545_06040, GCA_000725545_06041, GCA_000725545_06779, GCA_000725545_06780, GCA_000725545_06781
Mixed, incl. Magnesium chelatase activity, and Thylakoid: GCA_000725545_06037, GCA_000725545_06038, GCA_000725545_06039, GCA_000725545_06040, GCA_000725545_06041
Mixed, incl. Putative metallopeptidase domain, and ANK repeat: GCA_000725545_00214, GCA_000725545_05068, GCA_000725545_06779, GCA_000725545_06780, GCA_000725545_06781
Mixed, incl. AAA domain (dynein-related subfamily), and Regulation of ATP-dependent activity: GCA_000725545_02909, GCA_000725545_02910, GCA_000725545_02911, GCA_000725545_02912, GCA_000725545_02913
Mixed, incl. CAAX-box protein maturation, and Domain of unknown function (DUF4291): GCA_000725545_01791, GCA_000725545_01792, GCA_000725545_01793, GCA_000725545_06476, GCA_000725545_06477
Mostly uncharacterized, incl. Tetratricopeptide repeat, and Trypsin-like peptidase domain: GCA_000725545_02185, GCA_000725545_02186, GCA_000725545_02187, GCA_000725545_04868, GCA_000725545_04869, GCA_000725545_04870, GCA_000725545_04871, GCA_000725545_04872, GCA_000725545_04873, GCA_000725545_04874, GCA_000725545_04875
Mixed, incl. Trypsin-like peptidase domain, and Cell projection organization: GCA_000725545_04871, GCA_000725545_04872, GCA_000725545_04873, GCA_000725545_04874, GCA_000725545_04875
Mixed, incl. Negative regulation of RNA biosynthetic process, and L-methylmalonyl-CoA metabolic process: GCA_000725545_00456, GCA_000725545_00747, GCA_000725545_02508, GCA_000725545_02509, GCA_000725545_02513, GCA_000725545_02514, GCA_000725545_02515, GCA_000725545_02516, GCA_000725545_03571, GCA_000725545_03572, GCA_000725545_04162, GCA_000725545_04163, GCA_000725545_04165, GCA_000725545_04166, GCA_000725545_04167, GCA_000725545_04172, GCA_000725545_04173, GCA_000725545_04174, GCA_000725545_04633, GCA_000725545_04634, GCA_000725545_04635, GCA_000725545_05823, GCA_000725545_05824, GCA_000725545_05825, GCA_000725545_06176
Mixed, incl. Negative regulation of RNA biosynthetic process, and Glutathione oxidoreductase activity: GCA_000725545_00747, GCA_000725545_03571, GCA_000725545_03572, GCA_000725545_04162, GCA_000725545_04163, GCA_000725545_04165, GCA_000725545_04166, GCA_000725545_04167, GCA_000725545_04172, GCA_000725545_04173, GCA_000725545_04174, GCA_000725545_04633, GCA_000725545_04634, GCA_000725545_04635, GCA_000725545_06176
Mixed, incl. Cell motility, and AhpC/TSA family: GCA_000725545_00747, GCA_000725545_03571, GCA_000725545_03572, GCA_000725545_04172, GCA_000725545_04173, GCA_000725545_04174, GCA_000725545_06176
Mixed, incl. EamA-like transporter family, and Helix_turn_helix, Arsenical Resistance Operon Repressor: GCA_000725545_04162, GCA_000725545_04163, GCA_000725545_04165, GCA_000725545_04166, GCA_000725545_04167
Mixed, incl. DNA strand exchange activity, and Beta-lactamase enzyme family: GCA_000725545_00456, GCA_000725545_02508, GCA_000725545_02509, GCA_000725545_02513, GCA_000725545_02514, GCA_000725545_02515, GCA_000725545_02516
Mostly uncharacterized, incl. Cellular response to hypoxia, and Organic cation transmembrane transporter activity: GCA_000725545_00480, GCA_000725545_00481, GCA_000725545_00482, GCA_000725545_00483, GCA_000725545_00484, GCA_000725545_00485, GCA_000725545_00648, GCA_000725545_00649, GCA_000725545_00650, GCA_000725545_00651, GCA_000725545_00652, GCA_000725545_01592, GCA_000725545_02368, GCA_000725545_02369, GCA_000725545_03402, GCA_000725545_05085, GCA_000725545_05086, GCA_000725545_05402, GCA_000725545_06475, GCA_000725545_06633, GCA_000725545_06960, GCA_000725545_06961, GCA_000725545_06962
Mostly uncharacterized, incl. Cellular response to hypoxia, and Organic cation transmembrane transporter activity: GCA_000725545_00480, GCA_000725545_00481, GCA_000725545_00482, GCA_000725545_00483, GCA_000725545_00484, GCA_000725545_00485, GCA_000725545_01592, GCA_000725545_03402, GCA_000725545_05402, GCA_000725545_06475, GCA_000725545_06633, GCA_000725545_06960, GCA_000725545_06961, GCA_000725545_06962
Mixed, incl. Cellular response to hypoxia, and EF-hand, calcium binding motif: GCA_000725545_01592, GCA_000725545_03402, GCA_000725545_06475, GCA_000725545_06633, GCA_000725545_06960, GCA_000725545_06961, GCA_000725545_06962
Mixed, incl. Organic cation transmembrane transporter activity, and F5/8 type C domain: GCA_000725545_00480, GCA_000725545_00481, GCA_000725545_00482, GCA_000725545_00483, GCA_000725545_00484, GCA_000725545_00485, GCA_000725545_05402
Mixed, incl. N-acylphosphatidylethanolamine-specific phospholipase D activity, and Membrane assembly: GCA_000725545_00648, GCA_000725545_00649, GCA_000725545_00650, GCA_000725545_00651, GCA_000725545_00652
Mostly uncharacterized, incl. Beta-glucosidase activity, and Pentapeptide repeats (9 copies): GCA_000725545_03302, GCA_000725545_03303, GCA_000725545_05195, GCA_000725545_06730, GCA_000725545_06731, GCA_000725545_06732, GCA_000725545_06733, GCA_000725545_06734, GCA_000725545_06735, GCA_000725545_06736, GCA_000725545_06737
Mixed, incl. Beta-glucosidase activity, and Aminoglycoside phosphotransferase activity: GCA_000725545_03302, GCA_000725545_03303, GCA_000725545_06734, GCA_000725545_06735, GCA_000725545_06736, GCA_000725545_06737
Pentapeptide repeats (9 copies), and Zinc-binding dehydrogenase: GCA_000725545_05195, GCA_000725545_06730, GCA_000725545_06731, GCA_000725545_06732, GCA_000725545_06733
Mixed, incl. Enoyl-(Acyl carrier protein) reductase, and Pfam phage integrase family: GCA_000725545_00901, GCA_000725545_00904, GCA_000725545_00905, GCA_000725545_00906, GCA_000725545_00907, GCA_000725545_00908
Mostly uncharacterized, incl. Bacterial transcriptional activator domain, and LytR_cpsA_psr family: GCA_000725545_00476, GCA_000725545_00525, GCA_000725545_01475, GCA_000725545_01476, GCA_000725545_02116, GCA_000725545_02117, GCA_000725545_02174, GCA_000725545_02759, GCA_000725545_02760, GCA_000725545_02761, GCA_000725545_03227, GCA_000725545_03356, GCA_000725545_03661, GCA_000725545_03662, GCA_000725545_03889, GCA_000725545_03890, GCA_000725545_03891, GCA_000725545_03958, GCA_000725545_05110, GCA_000725545_05111, GCA_000725545_05112, GCA_000725545_05113, GCA_000725545_05114, GCA_000725545_05115, GCA_000725545_05116, GCA_000725545_05117, GCA_000725545_05118, GCA_000725545_05219, GCA_000725545_05220, GCA_000725545_05221, GCA_000725545_05222, GCA_000725545_05361, GCA_000725545_05462, GCA_000725545_05463, GCA_000725545_05464, GCA_000725545_05469, GCA_000725545_05470, GCA_000725545_05560, GCA_000725545_05561, GCA_000725545_05562, GCA_000725545_05993, GCA_000725545_05998, GCA_000725545_06110, GCA_000725545_06444, GCA_000725545_06451, GCA_000725545_06934
Mixed, incl. Bacterial transcriptional activator domain, and LytR_cpsA_psr family: GCA_000725545_00476, GCA_000725545_00525, GCA_000725545_01475, GCA_000725545_01476, GCA_000725545_02116, GCA_000725545_02117, GCA_000725545_02174, GCA_000725545_02759, GCA_000725545_02760, GCA_000725545_02761, GCA_000725545_03227, GCA_000725545_03356, GCA_000725545_03661, GCA_000725545_03662, GCA_000725545_03889, GCA_000725545_03890, GCA_000725545_03891, GCA_000725545_03958, GCA_000725545_05219, GCA_000725545_05220, GCA_000725545_05221, GCA_000725545_05222, GCA_000725545_05361, GCA_000725545_05560, GCA_000725545_05561, GCA_000725545_05562, GCA_000725545_05993, GCA_000725545_05998, GCA_000725545_06110, GCA_000725545_06444, GCA_000725545_06451, GCA_000725545_06934
